Porphyrin metabolism - Candidatus Micrarchaeum sp. A_DKE
KEGG pathway miy00860
Organism: Candidatus Micrarchaeum sp. A_DKE (Prokaryotes > Archaea > Microcaldota > Micrarchaeum)
Genes are placed on KEGG's reference pathway by orthology. The organism may not use every step.
Only part of this genome's gene assignments is listed here.
Class: Metabolism > Metabolism of cofactors and vitamins

Heme biosynthesis, plants and bacteria, glutamate => heme (module M00121, partly present):
1. L-Glutamate => L-Glutamyl-tRNA(Glu). tRNA(Glu) + L-Glutamate + ATP <=> L-Glutamyl-tRNA(Glu) + Diphosphate + AMP (R05578, EC 6.1.1.17). Catalysed by glutamyl-tRNA synthetase: gltX_2 (Micr_00948).
2. L-Glutamyl-tRNA(Glu) => (S)-4-Amino-5-oxopentanoate. Reaction R04109.
3. (S)-4-Amino-5-oxopentanoate => 5-Aminolevulinate. Reaction R02272.
4. 5-Aminolevulinate => Porphobilinogen. Reaction R00036.
5. Porphobilinogen => Hydroxymethylbilane. 4 Porphobilinogen + H2O <=> Hydroxymethylbilane + 4 Ammonia (R00084, EC 2.5.1.61). Catalysed by hydroxymethylbilane synthase: Micr_00560.
6. Hydroxymethylbilane => Uroporphyrinogen III. Hydroxymethylbilane <=> Uroporphyrinogen III + H2O (R03165, EC 4.2.1.75). Catalysed by uroporphyrinogen-III synthase: Micr_00559.
7. Uroporphyrinogen III => Coproporphyrinogen III. Uroporphyrinogen III <=> Coproporphyrinogen III + 4 CO2 (R03197, EC 4.1.1.37). Catalysed by uroporphyrinogen decarboxylase: mtbA (Micr_00558).
8. Coproporphyrinogen III => Protoporphyrinogen IX. Reaction R03220 or R06895.
9. Protoporphyrinogen IX => Protoporphyrin. Reaction R03222 or R09489 or R12605.
10. Protoporphyrin => Heme. Protoporphyrin + Fe2+ <=> Heme + 2 H+ (R00310, EC 4.98.1.1). Catalysed by protoporphyrin/coproporphyrin ferrochelatase: Micr_00557.

Further reactions:
  Cob(II)yrinate a,c diamide => Adenosyl cobyrinate a,c diamide. 2 ATP + 2 Cob(II)yrinate a,c diamide + [Reduced NADPH---hemoprotein reductase] <=> 2 Triphosphate + 2 Adenosyl cobyrinate a,c diamide + [Oxidized NADPH---hemoprotein reductase] (R12184, EC 2.5.1.17). Catalysed by cob(I)alamin adenosyltransferase: Micr_00725.
  Coproporphyrin III => Fe-coproporphyrin III. Fe-coproporphyrin III + 2 H+ <=> Coproporphyrin III + Fe2+ (R11329, EC 4.99.1.9). Catalysed by protoporphyrin/coproporphyrin ferrochelatase: Micr_00557.
  Fe-coproporphyrin III => Heme. Fe-coproporphyrin III + 2 S-Adenosyl-L-methionine <=> Heme + 2 CO2 + 2 5'-Deoxyadenosine + 2 L-Methionine (R12002, EC 1.3.98.6). Catalysed by AdoMet-dependent heme synthase: Micr_00105.
  Cob(I)yrinate a,c diamide => Adenosyl cobyrinate a,c diamide. Cob(I)yrinate a,c diamide + ATP <=> Adenosyl cobyrinate a,c diamide + Triphosphate (R05220, EC 2.5.1.17). Catalysed by cob(I)alamin adenosyltransferase: Micr_00725.
  Uroporphyrinogen I => Coproporphyrinogen I. Uroporphyrinogen I <=> Coproporphyrinogen I + 4 CO2 (R04972, EC 4.1.1.37). Catalysed by uroporphyrinogen decarboxylase: mtbA.
  Cob(I)alamin => Cobamide coenzyme. ATP + Cob(I)alamin <=> Triphosphate + Cobamide coenzyme (R01492, EC 2.5.1.17). Catalysed by cob(I)alamin adenosyltransferase: Micr_00725.
  Cobinamide => Adenosyl cobinamide. ATP + Cobinamide <=> Triphosphate + Adenosyl cobinamide (R07268, EC 2.5.1.17). Catalysed by cob(I)alamin adenosyltransferase: Micr_00725.
